# Secondary metabolism > terpenoids > cycloartenol biosynthesis

Organism: Ceratophyllum demersum
Source: MapMan bin assignment (PLAZA 5.0)

Secondary metabolism > terpenoids > cycloartenol biosynthesis > squalene synthase (2):
- CDE06G2639
- CDE02G0836

Secondary metabolism > terpenoids > cycloartenol biosynthesis > squalene epoxidase (2):
- CDE01G0503
- CDE07G1285

Secondary metabolism > terpenoids > cycloartenol biosynthesis > cycloartenol synthase (1):
CDE05G2327

Identifier: 9.1.5
Parent bin: Secondary metabolism > terpenoids
Child terms with annotated genes: Secondary metabolism > terpenoids > cycloartenol biosynthesis > squalene synthase (2); Secondary metabolism > terpenoids > cycloartenol biosynthesis > squalene epoxidase (2); Secondary metabolism > terpenoids > cycloartenol biosynthesis > cycloartenol synthase (1)
